Organism: Asparagus officinalis
Source: MapMan bin assignment (PLAZA 5.0)

Acetic acid biosynthesis (4):
evm.TU.AsparagusV1_07.672.V1.1, evm.TU.AsparagusV1_05.2015.V1.1, evm.TU.AsparagusV1_05.494.V1.1, evm.TU.AsparagusV1_02.623.V1.1

Lactic acid (1):
evm.TU.AsparagusV1_01.1966.V1.1

MapMan bin: Carbohydrate metabolism > fermentation
Identifier: 3.11
Parent bin: Carbohydrate metabolism
Child terms with annotated genes: Carbohydrate metabolism > fermentation > acetic acid biosynthesis (4); Carbohydrate metabolism > fermentation > lactic acid fermentation (1)
